# Cysteine and methionine metabolism - Nocardioides sp. JS614
KEGG pathway nca00270
Organism: Nocardioides sp. JS614 (Prokaryotes > Bacteria > Actinomycetota > Nocardioides)
Genes are placed on KEGG's reference pathway by orthology. The organism may not use every step.
Class: Metabolism > Amino acid metabolism

Cysteine and methionine are sulfur-containing amino acids. Cysteine is synthesized from serine through different pathways in different organism groups. In bacteria and plants, cysteine is converted from serine (via acetylserine) by transfer of hydrogen sulfide. In animals, methionine-derived homocysteine is used as sulfur source and its condensation product with serine (cystathionine) is converted to cysteine. Cysteine is metabolized to pyruvate in multiple routes. Methionine is an essential amino acid, which animals cannot synthesize. In bacteria and plants, methionine is synthesized from aspartate. S-Adenosylmethionine (SAM), synthesized from methionine and ATP, is a methyl group donor in many important transfer reactions including DNA methylation for regulation of gene expression. SAM may also be used to regenerate methionine in the methionine salvage pathway.

Methionine biosynthesis, aspartate => homoserine => methionine (module M00017, complete in this genome):
Step 1: L-Aspartate => 4-Phospho-L-aspartate. ATP + L-Aspartate <=> ADP + 4-Phospho-L-aspartate (R00480, EC 2.7.2.4). Catalysed by aspartate kinase: Noca_0321.
Step 2: 4-Phospho-L-aspartate => L-Aspartate 4-semialdehyde. L-Aspartate 4-semialdehyde + Orthophosphate + NADP+ <=> 4-Phospho-L-aspartate + NADPH + H+ (R02291, EC 1.2.1.11). Catalysed by aspartate-semialdehyde dehydrogenase: Noca_0322.
Step 3: L-Aspartate 4-semialdehyde <=> L-Homoserine. L-Homoserine + NAD+ <=> L-Aspartate 4-semialdehyde + NADH + H+ (R01773, EC 1.1.1.3). Catalysed by homoserine dehydrogenase: Noca_1744. Alternatively: L-Homoserine + NADP+ <=> L-Aspartate 4-semialdehyde + NADPH + H+ (R01775, EC 1.1.1.3). Catalysed by homoserine dehydrogenase: Noca_1744.
Step 4: L-Homoserine <=> O-Succinyl-L-homoserine. Succinyl-CoA + L-Homoserine <=> CoA + O-Succinyl-L-homoserine (R01777, EC 2.3.1.46). Catalysed by homoserine O-acetyltransferase/O-succinyltransferase: Noca_3630.
Step 5: O-Succinyl-L-homoserine => L-Cystathionine. O-Succinyl-L-homoserine + L-Cysteine <=> L-Cystathionine + Succinate (R03260, EC 2.5.1.48). Catalysed by cystathionine gamma-synthase: Noca_0976, Noca_3292.
Step 6: From the product of step 3: L-Homoserine => O-Phospho-L-homoserine. ATP + L-Homoserine <=> ADP + O-Phospho-L-homoserine (R01771, EC 2.7.1.39). Catalysed by homoserine kinase: Noca_1746.
Step 7: O-Phospho-L-homoserine => L-Cystathionine. Reaction R13363. No gene is listed for this step.
Step 8: L-Cystathionine => L-Homocysteine. L-Cystathionine + H2O <=> L-Homocysteine + Ammonia + Pyruvate (R01286, EC 4.4.1.13). Catalysed by cysteine-S-conjugate beta-lyase: Noca_4578.
Step 9: L-Homocysteine => L-Methionine. 5-Methyltetrahydrofolate + L-Homocysteine <=> Tetrahydrofolate + L-Methionine (R00946, EC 2.1.1.13). Catalysed by 5-methyltetrahydrofolate--homocysteine methyltransferase: Noca_2631.

Methionine degradation (module M00035, complete in this genome):
Step 1: L-Methionine => S-Adenosyl-L-methionine. Orthophosphate + Diphosphate + S-Adenosyl-L-methionine <=> ATP + L-Methionine + H2O (R00177, EC 2.5.1.6). Catalysed by S-adenosylmethionine synthetase: Noca_2439.
Step 2: S-Adenosyl-L-methionine => S-Adenosyl-L-homocysteine. S-Adenosyl-L-methionine + DNA cytosine <=> S-Adenosyl-L-homocysteine + 5-Methylcytosine in DNA (R04858, EC 2.1.1.37). Catalysed by DNA (cytosine-5)-methyltransferase 1: Noca_2284, Noca_4776.
Step 3: S-Adenosyl-L-homocysteine => L-Homocysteine. S-Adenosyl-L-homocysteine + H2O <=> Adenosine + L-Homocysteine (R00192, EC 3.13.2.1). Catalysed by adenosylhomocysteinase: Noca_1432.
Step 4: L-Serine + L-Homocysteine => L-Cystathionine. L-Serine + L-Homocysteine <=> L-Cystathionine + H2O (R01290, EC 4.2.1.22). Catalysed by cystathionine beta-synthase: Noca_0939.

Cysteine biosynthesis, serine => cysteine (module M00021, complete in this genome):
Step 1: L-Serine <=> O-Acetyl-L-serine. L-Serine + Acetyl-CoA <=> O-Acetyl-L-serine + CoA (R00586, EC 2.3.1.30). Catalysed by serine O-acetyltransferase: Noca_4306.
Step 2: O-Acetyl-L-serine + Hydrogen sulfide => L-Cysteine. O-Acetyl-L-serine + Hydrogen sulfide <=> L-Cysteine + Acetate (R00897, EC 2.5.1.47). Catalysed by cysteine synthase: Noca_4307, Noca_1627.

Further reactions:
  5-Methylthio-D-ribose => S-Methyl-5-thio-D-ribose 1-phosphate. ATP + 5-Methylthio-D-ribose <=> ADP + S-Methyl-5-thio-D-ribose 1-phosphate (R04143, EC 2.7.1.100). Catalysed by 5-methylthioribose kinase: Noca_0407.
  5'-Methylthioadenosine => S-Methyl-5-thio-D-ribose 1-phosphate. 5'-Methylthioadenosine + Orthophosphate <=> Adenine + S-Methyl-5-thio-D-ribose 1-phosphate (R01402, EC 2.4.2.28). Catalysed by 5'-methylthioadenosine phosphorylase: Noca_2340; purine-nucleoside/S-methyl-5'-thioadenosine phosphorylase / adenosine deaminase: Noca_3059.
  S-Methyl-5-thio-D-ribose 1-phosphate <=> S-Methyl-5-thio-D-ribulose 1-phosphate (R04420, EC 5.3.1.23). Catalysed by methylthioribose-1-phosphate isomerase: Noca_0403.
  L-Methionine => Methanethiol. L-Methionine + H2O <=> Methanethiol + Ammonia + 2-Oxobutanoate (R00654, EC 4.4.1.11). Catalysed by methionine-gamma-lyase: Noca_3943.
  Methanethiol => L-Methionine. O-Acetyl-L-homoserine + Methanethiol <=> L-Methionine + Acetate (R00651, EC 2.5.1.49). Catalysed by O-acetylhomoserine (thiol)-lyase: Noca_3629.
  5'-Methylthioadenosine => 5'-S-Methyl-5'-thioinosine. 5'-Methylthioadenosine + H2O <=> 5'-S-Methyl-5'-thioinosine + Ammonia (R09660, EC 3.5.4.31). Catalysed by 5-methylthioadenosine/S-adenosylhomocysteine deaminase: Noca_4100, Noca_4106.
  S-Inosyl-L-homocysteine => S-Adenosyl-L-homocysteine. S-Adenosyl-L-homocysteine + H2O <=> S-Inosyl-L-homocysteine + Ammonia (R00193, EC 3.5.4.28). Catalysed by 5-methylthioadenosine/S-adenosylhomocysteine deaminase: Noca_4100, Noca_4106.
  L-Homoserine => O-Acetyl-L-homoserine. Acetyl-CoA + L-Homoserine <=> CoA + O-Acetyl-L-homoserine (R01776, EC 2.3.1.31). Catalysed by homoserine O-acetyltransferase/O-succinyltransferase: Noca_3630.
  O-Acetyl-L-homoserine => L-Homocysteine. O-Acetyl-L-homoserine + Hydrogen sulfide <=> L-Homocysteine + Acetate (R01287, EC 2.5.1.49). Catalysed by O-acetylhomoserine (thiol)-lyase: Noca_3629.
  O-Acetyl-L-homoserine => L-Homocysteine. O-Acetyl-L-homoserine + Thiosulfate + Thioredoxin + H+ <=> L-Homocysteine + Sulfite + Thioredoxin disulfide + Acetate (R02026). Catalysed by cystathionine gamma-synthase: Noca_0976, Noca_3292; O-acetylhomoserine (thiol)-lyase: Noca_3629.
  O-Acetyl-L-homoserine => L-Cystathionine. O-Acetyl-L-homoserine + L-Cysteine <=> L-Cystathionine + Acetate (R03217, EC 2.5.1.48). Catalysed by cystathionine gamma-synthase: Noca_0976, Noca_3292.
  O-Succinyl-L-homoserine => 2-Oxobutanoate. O-Succinyl-L-homoserine + H2O <=> 2-Oxobutanoate + Succinate + Ammonia (R00999, EC 2.5.1.48). Catalysed by cystathionine gamma-synthase: Noca_0976, Noca_3292.
  2-Oxobutanoate <=> (S)-2-Aminobutanoate. (S)-2-Aminobutanoate + 2-Oxoglutarate <=> 2-Oxobutanoate + L-Glutamate (R10991, EC 2.6.1.42). Catalysed by branched-chain amino acid aminotransferase: Noca_3367, Noca_2367.
  O-Succinyl-L-homoserine => L-Homocysteine. O-Succinyl-L-homoserine + Hydrogen sulfide <=> L-Homocysteine + Succinate (R01288, EC 2.5.1.48). Catalysed by cystathionine gamma-synthase: Noca_0976, Noca_3292.
  L-Cysteine <=> Pyruvate. L-Cysteine + H2O <=> Hydrogen sulfide + Pyruvate + Ammonia (R00782, EC 4.4.1.13). Catalysed by cysteine-S-conjugate beta-lyase: Noca_4578.
  Mercaptopyruvate => Pyruvate. Mercaptopyruvate + Thioredoxin <=> Hydrogen sulfide + Pyruvate + Thioredoxin disulfide (R03105, EC 2.8.1.2). Catalysed by thiosulfate/3-mercaptopyruvate sulfurtransferase: Noca_2918, Noca_4230.
  D-Cysteine => Pyruvate. D-Cysteine + H2O <=> Hydrogen sulfide + Ammonia + Pyruvate (R01874, EC 4.4.1.15). Catalysed by D-cysteine desulfhydrase: Noca_4819, Noca_4836.
  L-Cystine => Thiocysteine. L-Cystine + H2O <=> Pyruvate + Ammonia + Thiocysteine (R02408, EC 4.4.1.13). Catalysed by cysteine-S-conjugate beta-lyase: Noca_4578.
  O-Phospho-L-serine <=> 3-Phosphonooxypyruvate. O-Phospho-L-serine + 2-Oxoglutarate <=> 3-Phosphonooxypyruvate + L-Glutamate (R04173, EC 2.6.1.52). Catalysed by phosphoserine aminotransferase: Noca_0730.
  3-Phosphonooxypyruvate <=> 3-Phospho-D-glycerate. 3-Phospho-D-glycerate + NAD+ <=> 3-Phosphonooxypyruvate + NADH + H+ (R01513, EC 1.1.1.95). Catalysed by D-3-phosphoglycerate dehydrogenase / 2-oxoglutarate reductase: Noca_3951, Noca_3385.
  O-Phospho-L-serine => L-Cysteine. O-Phospho-L-serine + Hydrogen sulfide <=> L-Cysteine + Orthophosphate (R07274, EC 2.5.1.47). Catalysed by cysteine synthase: Noca_4307, Noca_1627.
  (2R)-3-Sulfolactate <=> 3-Sulfopyruvate. (2R)-3-Sulfolactate + NAD+ <=> 3-Sulfopyruvate + NADH + H+ (R07136, EC 1.1.1.37). Catalysed by malate dehydrogenase: Noca_3578.

Compounds on the reference map, across all species:
S-Adenosyl-L-methionine; S-Adenosyl-L-homocysteine; Pyruvate; L-Alanine; L-Aspartate; Glutathione; Sulfate; L-Serine; L-Methionine; Sulfite; L-Cysteine; 2-Oxobutanoate; L-Homocysteine; 5'-Methylthioadenosine; 3-Phospho-D-glycerate; L-Homoserine; Hydrogen sulfide; Methanethiol; L-Aspartate 4-semialdehyde; L-Cystine; L-Cysteate; 3-Sulfino-L-alanine; D-Cysteine; Mercaptopyruvate; O-Acetyl-L-serine; O-Phospho-L-serine; O-Acetyl-L-homoserine; O-Succinyl-L-homoserine; S-Adenosylmethioninamine; 4-Methylthio-2-oxobutanoic acid; 1-Aminocyclopropane-1-carboxylate; L-Homocystine; Thiocysteine; Dehydroalanine; L-Cystathionine; (S)-2-Aminobutanoate; L-Methionine S-oxide; 4-Phospho-L-aspartate; 5-Methylthio-D-ribose; N-Formylmethionine; 3-Phosphonooxypyruvate; S-Inosyl-L-homocysteine; S-Ribosyl-L-homocysteine; S-Methyl-5-thio-D-ribose 1-phosphate; S-Methyl-5-thio-D-ribulose 1-phosphate; Nicotianamine; Aminoacyl-L-methionine; S-Glutathionyl-L-cysteine; 3-Sulfinylpyruvate; 3-Sulfopyruvate; 3-Mercaptolactate; S-Sulfo-L-cysteine; Ethylene; 3-(Methylthio)propanoate; Sulfur dioxide; 1-Deoxy-D-xylulose 5-phosphate; HSO3-; (S)-3-Sulfolactate; (2R)-3-Sulfolactate; 1,2-Dihydroxy-5-(methylthio)pent-1-en-3-one; 2,3-Diketo-5-methylthiopentyl-1-phosphate; 2-Hydroxy-3-keto-5-methylthiopentenyl-1-phosphate; N-Acyl-L-homoserine lactone; 5'-S-Methyl-5'-thioinosine; gamma-L-Glutamyl-L-2-aminobutyrate; Ophthalmate; S-Methyl-1-thio-D-xylulose 5-phosphate

Modules complete in this genome:
  Cysteine biosynthesis, serine => cysteine (M00021)
  Methionine degradation (M00035)
  Methionine biosynthesis, aspartate => homoserine => methionine (M00017)

Related pathways:
  Glycolysis / Gluconeogenesis; Alanine, aspartate and glutamate metabolism; Glycine, serine and threonine metabolism; Valine, leucine and isoleucine biosynthesis; Taurine and hypotaurine metabolism; Glutathione metabolism; Pyruvate metabolism; Propanoate metabolism; Pantothenate and CoA biosynthesis; Terpenoid backbone biosynthesis; Sulfur metabolism
